Organism: Erigeron canadensis
Source: MapMan bin assignment (PLAZA 5.0)

Genes assigned to this bin (1):
- ECA248G2096

MapMan bin: RNA processing > RNA modification > mRNA methylation > adenosine N6-methylation > E3 ubiquitin ligase (HAKAI)
Identifier: 16.5.8.1.2
Parent bin: RNA processing > RNA modification > mRNA methylation > adenosine N6-methylation
